Organism: Marchantia polymorpha
Source: MapMan bin assignment (PLAZA 5.0)

Genes assigned to this bin (1):
- Mapoly0022s0123

MapMan bin: RNA processing > organelle machinery > pre-mRNA splicing > plastidial RNA splicing > group-II intron splicing > basal splicing factor (WTF1)
Identifier: 16.11.4.1.1.4
Parent bin: RNA processing > organelle machinery > pre-mRNA splicing > plastidial RNA splicing > group-II intron splicing
